Ubiquitin mediated proteolysis - Setaria italica (foxtail millet)
KEGG pathway sita04120
Organism: Setaria italica (foxtail millet) (Eukaryotes > Plants > Monocots > Grass family)
The steps and any description are KEGG's general ones. This genome's genes are matched to them by orthology.
Class: Genetic Information Processing > Folding, sorting and degradation

Genes
- 101770333: polyubiquitin [K08770]
- 105914336: polyubiquitin [K08770]
- 101766622: polyubiquitin [K08770]
- 101786261: ubiquitin [K02927]
- 101786656: ubiquitin [K02927]
- 101774925: ubiquitin [K02927]
- 101776011: ubiquitin-60S ribosomal protein L40 isoform X1 [K02927]
- 101761023: ubiquitin-60S ribosomal protein L40-2 [K02927]
- 101755752: ubiquitin [K02927]
- 101764465: ubiquitin-60S ribosomal protein L40-2 [K02927]
- 106804102: ubiquitin [K02927]
- 101759893: ubiquitin-40S ribosomal protein S27a-1 [K02977]
- 101754714: ubiquitin-40S ribosomal protein S27a [K02977]
- 101764267: ubiquitin-40S ribosomal protein S27a-2 [K02977]
- 101784654: ubiquitin-activating enzyme E1 3 isoform X1 [K03178; EC 6.2.1.45]
- 101778880: ubiquitin-activating enzyme E1 2 [K03178; EC 6.2.1.45]
- 101779341: ubiquitin-activating enzyme E1 3 isoform X1 [K03178; EC 6.2.1.45]
- 101771818: ubiquitin-activating enzyme E1 2 [K03178; EC 6.2.1.45]
- 101756718: SUMO-activating enzyme subunit 1A [K10684; EC 6.2.1.45]
- 101762385: SUMO-activating enzyme subunit 1A isoform X1 [K10684; EC 6.2.1.45]
- 101776149: SUMO-activating enzyme subunit 2 [K10685; EC 6.2.1.45]
- 101786734: NEDD8-activating enzyme E1 catalytic subunit [K10686; EC 6.2.1.64]
- 101754493: ubiquitin-conjugating enzyme E2 2 [K10573; EC 2.3.2.23]
- 101765602: ubiquitin-conjugating enzyme E2 2 [K10573; EC 2.3.2.23]
- 101786560: ubiquitin-conjugating enzyme E2 2 [K10573; EC 2.3.2.23]
- 101754884: ubiquitin-conjugating enzyme E2 20 [K06688; EC 2.3.2.23]
- 101785004: ubiquitin-conjugating enzyme E2 28 [K06689; EC 2.3.2.23]
- 101769713: ubiquitin-conjugating enzyme E2 11 isoform X2 [K06689; EC 2.3.2.23]
- 101781812: ubiquitin-conjugating enzyme E2 28 [K06689; EC 2.3.2.23]
- 101778020: ubiquitin-conjugating enzyme E2 5A [K06689; EC 2.3.2.23]
- 101784577: ubiquitin-conjugating enzyme E2 5B [K06689; EC 2.3.2.23]
- 101781975: ubiquitin-conjugating enzyme E2-17 kDa [K06689; EC 2.3.2.23]
- 111258067: ubiquitin-conjugating enzyme E2 28-like [K06689; EC 2.3.2.23]
- 101784150: ubiquitin-conjugating enzyme E2 7 [K10575; EC 2.3.2.23]
- 101754620: ubiquitin-conjugating enzyme E2 7 isoform X1 [K10575; EC 2.3.2.23]
- 101773231: ubiquitin-conjugating enzyme E2 4 [K10576; EC 2.3.2.23]
- 101760827: ubiquitin-conjugating enzyme E2 4 [K10576; EC 2.3.2.23]
- 101776895: SUMO-conjugating enzyme SCE1 [K10577]
- 101760892: SUMO-conjugating enzyme SCE1 [K10577]
- 101781596: SUMO-conjugating enzyme SCE1 [K10577]
- 101783763: ubiquitin-conjugating enzyme E2 32 [K10578; EC 2.3.2.23]
- 101754991: ubiquitin-conjugating enzyme E2 34 [K04554; EC 2.3.2.23]
- 101752726: ubiquitin-conjugating enzyme E2 27 [K04649; EC 2.3.2.23]
- 101784914: NEDD8-conjugating enzyme Ubc12 [K10579; EC 2.3.2.34]
- 101763024: NEDD8-conjugating enzyme Ubc12 [K10579; EC 2.3.2.34]
- 101775604: ubiquitin-conjugating enzyme E2 36 isoform X1 [K10580; EC 2.3.2.23]
- 101781307: ubiquitin-conjugating enzyme E2 36 [K10580; EC 2.3.2.23]
- 101764355: ubiquitin-conjugating enzyme E2 36 [K10580; EC 2.3.2.23]
- 101767028: probable ubiquitin-conjugating enzyme E2 24 isoform X1 [K10581; EC 2.3.2.24]
- 101767608: probable ubiquitin-conjugating enzyme E2 23 [K10581; EC 2.3.2.24]
- 101757739: probable ubiquitin-conjugating enzyme E2 26 [K10581; EC 2.3.2.24]
- 101760919: probable ubiquitin-conjugating enzyme E2 25 [K10581; EC 2.3.2.24]
- 101782409: probable ubiquitin-conjugating enzyme E2 23 [K10581; EC 2.3.2.24]
- 101757978: putative ubiquitin-conjugating enzyme E2 38 [K10581; EC 2.3.2.24]
- 101761493: putative ubiquitin-conjugating enzyme E2 38 [K10581; EC 2.3.2.24]
- 101781999: LOW QUALITY PROTEIN: probable ubiquitin-conjugating enzyme E2 23 [K10581; EC 2.3.2.24]
- 101783215: probable ubiquitin-conjugating enzyme E2 23 [K10581; EC 2.3.2.24]
- 101784433: LOW QUALITY PROTEIN: probable ubiquitin-conjugating enzyme E2 23 [K10581; EC 2.3.2.24]
- 101786453: ubiquitin-conjugating enzyme E2 22 [K10583; EC 2.3.2.23]
- 101786846: ubiquitin-conjugating enzyme E2 22 [K10583; EC 2.3.2.23]
- 101785896: ubiquitin-conjugating enzyme 15 [K10688; EC 2.3.2.23, 2.3.2.25]
- 101757555: ubiquitin-conjugating enzyme 15 [K10688; EC 2.3.2.23, 2.3.2.25]
- 101753909: E3 ubiquitin-protein ligase UPL7 [K10588; EC 2.3.2.26]
- 101760896: E3 ubiquitin-protein ligase UPL6 [K10589; EC 2.3.2.26]
- 101770654: E3 ubiquitin-protein ligase UPL4 [K10590; EC 2.3.2.26]
- 101771552: E3 ubiquitin-protein ligase UPL3 [K10590; EC 2.3.2.26]
- 101758275: E3 ubiquitin-protein ligase UPL3 [K10590; EC 2.3.2.26]
- 101769864: LOW QUALITY PROTEIN: E3 ubiquitin-protein ligase UPL4-like [K10590; EC 2.3.2.26]
- 101768053: E3 ubiquitin-protein ligase UPL1 [K10592; EC 2.3.2.26]
- 101778904: E3 ubiquitin-protein ligase UPL1 isoform X2 [K10592; EC 2.3.2.26]
- 101777433: probable ubiquitin conjugation factor E4 [K10597; EC 2.3.2.27]
- 101762127: E3 ubiquitin-protein ligase CHIP [K09561; EC 2.3.2.27]
- 101760049: E3 ubiquitin-protein ligase CHIP isoform X2 [K09561; EC 2.3.2.27]
- 101781744: peptidyl-prolyl cis-trans isomerase CYP65 [K10598; EC 5.2.1.8]
- 101784568: pre-mRNA-processing factor 19 [K10599; EC 2.3.2.27]
- 101754109: E3 ubiquitin-protein ligase SINAT2 [K04506; EC 2.3.2.27]
- 101753703: E3 ubiquitin-protein ligase SINAT5 [K04506; EC 2.3.2.27]
- 101767885: putative E3 ubiquitin-protein ligase SINA-like 6 [K04506; EC 2.3.2.27]
- 101758147: uncharacterized protein LOC101758147 [K04506; EC 2.3.2.27]
- 101765045: E3 ubiquitin-protein ligase SINA-like 7 [K04506; EC 2.3.2.27]
- 101770900: E3 ubiquitin-protein ligase SINAT5 [K04506; EC 2.3.2.27]
- 101783486: putative E3 ubiquitin-protein ligase SINA-like 9 [K04506; EC 2.3.2.27]
- 101760529: E3 ubiquitin-protein ligase SINA-like 7 [K04506; EC 2.3.2.27]
- 101779718: E3 ubiquitin-protein ligase SINA-like 2 [K04506; EC 2.3.2.27]
- 101778124: E3 ubiquitin-protein ligase SINAT3 [K04506; EC 2.3.2.27]
- 101770713: E3 ubiquitin-protein ligase SINA-like 10 [K04506; EC 2.3.2.27]
- 101756770: E3 ubiquitin-protein ligase SINAT5 [K04506; EC 2.3.2.27]
- 105914367: uncharacterized protein LOC105914367 [K04506; EC 2.3.2.27]
- 101763752: E3 ubiquitin-protein ligase SINAT5 [K04506; EC 2.3.2.27]
- 101754779: E3 ubiquitin-protein ligase COP1 [K10143; EC 2.3.2.27]
- 101763569: WD repeat-containing protein RUP2 [K10143; EC 2.3.2.27]
- 101767025: E3 ubiquitin-protein ligase MIEL1 [K10144; EC 2.3.2.27]
- 101767222: probable E3 ubiquitin-protein ligase RZFP34 [K10144; EC 2.3.2.27]
- 101763657: E3 ubiquitin-protein ligase SRFP1 isoform X1 [K10144; EC 2.3.2.27]
- 101765663: E3 ubiquitin-protein ligase RZFP34 isoform X1 [K10144; EC 2.3.2.27]
- 101768671: E3 ubiquitin-protein ligase RZFP34 [K10144; EC 2.3.2.27]
- 101785912: E4 SUMO-protein ligase PIAL2 [K04706; EC 2.3.2.-]
- 101774761: ERAD-associated E3 ubiquitin-protein ligase HRD1 isoform X2 [K10601; EC 2.3.2.27]
- 101761751: ERAD-associated E3 ubiquitin-protein ligase HRD1 isoform X1 [K10601; EC 2.3.2.27]
- 101761659: E3 ubiquitin-protein ligase RBX1 [K03868; EC 2.3.2.32]
- 101778950: RING-box protein 1 [K03868; EC 2.3.2.32]
- 101779959: cullin-1 [K03347]
- 101760842: cullin-1 [K03347]
- 101760424: cullin-1 [K03347]
- 101756927: SKP1-like protein 1A [K03094]
- 101778521: SKP1-like protein 1A [K03094]
- 101778932: SKP1-like protein 1A [K03094]
- 101783437: SKP1-like protein 1A [K03094]
- 101752945: SKP1-like protein 1A [K03094]
- 101753761: SKP1-like protein 1B [K03094]
- 101752686: SKP1-like protein 18 [K03094]
- 101760358: SKP1-like protein 1B [K03094]
- 101767110: SKP1-like protein 11 [K03094]
- 101763393: SKP1-like protein 13 [K03094]
- 101761705: SKP1-like protein 1A [K03094]
- 111256418: SKP1-like protein 11 [K03094]
- 101754500: F-box protein SKP2A [K03875]
- 101752546: F-box protein SKP2A [K03875]
- 101786194: elongin-C [K03872]
- 101780726: cullin-3A [K03869]
- 101764930: cullin-3A [K03869]
- 101764039: cullin-4 [K10609]
- 101762805: DNA damage-binding protein 1 [K10610]
- 101761501: DNA damage-binding protein 2 [K10140]
- 101766663: DNA excision repair protein ERCC-8 isoform X1 [K10570]
- 101784471: light-mediated development protein DET1 isoform X2 [K10571]
- 101769415: anaphase-promoting complex subunit 2 [K03349]
- 101782034: cell division cycle 20.2, cofactor of APC complex [K03363]
- 101757342: cell division cycle 20.2, cofactor of APC complex [K03363]
- 101767662: cell division cycle 20.2, cofactor of APC complex [K03363]
- 101766533: protein FIZZY-RELATED 3 [K03364]
- 101775541: protein FIZZY-RELATED 2 [K03364]
- 101757544: anaphase-promoting complex subunit 1 isoform X1 [K03348]
- 101764062: cell division cycle protein 27 homolog B isoform X1 [K03350]
- 101758832: anaphase-promoting complex subunit 4 isoform X1 [K03351]
- 101755533: anaphase-promoting complex subunit 5 [K03352]
- 101758249: anaphase-promoting complex subunit 6 [K03353]
- 101783408: anaphase-promoting complex subunit 8 [K03355]
- 101766743: anaphase-promoting complex subunit 10 [K03357]
- 101781069: anaphase-promoting complex subunit 10 [K03357]
